Isopentenyl diphosphate biosynthesis via DXP pathway in Caulobacter zeae

Class: Isoprenoid biosynthesis. Proteins placed by automatic annotation (unreviewed entries).

Sub-pathway: isopentenyl diphosphate from 1-deoxy-D-xylulose 5-phosphate
Step 1 of 6: 1-deoxy-D-xylulose-5-phosphate reductoisomerase (EC 1.1.1.267). Genes: dxr (SGCZBJ_23135, A0A2N5CZS4)
  2-C-methyl-D-erythritol 4-phosphate + NADP(+) = 1-deoxy-D-xylulose 5-phosphate + NADPH + H(+) [RHEA:13717]
Step 3 of 6: 4-(cytidine 5'-diphospho)-2-C-methyl-D-erythritol kinase (EC 2.7.1.148). Genes: ispE (SGCZBJ_15765, A0A2N5DBK8)
  4-CDP-2-C-methyl-D-erythritol + ATP = 4-CDP-2-C-methyl-D-erythritol 2-phosphate + ADP + H(+) [RHEA:18437]
Step 4 of 6: 2-C-methyl-D-erythritol 2,4-cyclodiphosphate synthase (EC 4.6.1.12); 2-C-methyl-D-erythritol 4-phosphate cytidylyltransferase (EC 2.7.7.60). Genes: ispDF (SGCZBJ_10205, A0A2N5DKT6)
  4-CDP-2-C-methyl-D-erythritol 2-phosphate = 2-C-methyl-D-erythritol 2,4-cyclic diphosphate + CMP [RHEA:23864]
  2-C-methyl-D-erythritol 4-phosphate + CTP + H(+) = 4-CDP-2-C-methyl-D-erythritol + diphosphate [RHEA:13429]
Step 5 of 6: (E)-4-hydroxy-3-methylbut-2-enyl-diphosphate synthase (flavodoxin) (EC 1.17.7.3). Genes: ispG (SGCZBJ_12040, A0A2N5DFW8)
  (2E)-4-hydroxy-3-methylbut-2-enyl diphosphate + oxidized [flavodoxin] + H2O + 2 H(+) = 2-C-methyl-D-erythritol 2,4-cyclic diphosphate + reduced [flavodoxin] [RHEA:43604]
Step 6 of 6: 4-hydroxy-3-methylbut-2-enyl diphosphate reductase (EC 1.17.7.4). Genes: ispH (SGCZBJ_13615, A0A2N5DE19)
  isopentenyl diphosphate + 2 oxidized [2Fe-2S]-[ferredoxin] + H2O = (2E)-4-hydroxy-3-methylbut-2-enyl diphosphate + 2 reduced [2Fe-2S]-[ferredoxin] + 2 H(+) [RHEA:24488]
  dimethylallyl diphosphate + 2 oxidized [2Fe-2S]-[ferredoxin] + H2O = (2E)-4-hydroxy-3-methylbut-2-enyl diphosphate + 2 reduced [2Fe-2S]-[ferredoxin] + 2 H(+) [RHEA:24825]
